Sphingolipid metabolism in Protomyces lactucae-debilis

Class: Lipid metabolism. Proteins placed by automatic annotation (unreviewed entries).

Member: sphingolipid 4-desaturase (EC 1.14.19.17). Genes: BCR37DRAFT_384610 (A0A1Y2ERI5)
  an N-acylsphinganine + 2 Fe(II)-[cytochrome b5] + O2 + 2 H(+) = an N-acylsphing-4-enine + 2 Fe(III)-[cytochrome b5] + 2 H2O [RHEA:46544]
Other members. Genes: BCR37DRAFT_384077 (A0A1Y2EV49), BCR37DRAFT_265891 (A0A1Y2FK95)
